A KEGG organism pathway
Organism: Deinococcus grandis (Prokaryotes > Bacteria > Deinococcota > Deinococcus)
Derived from the reference map by orthology, which does not show that the pathway is active here.

## Reaction sequence 1 (genes listed for only part of it)
(1) Tetrahydrofolate <=> 5,10-Methylenetetrahydrofolate. 5,10-Methylenetetrahydrofolate + Glycine + H2O <=> Tetrahydrofolate + L-Serine (R00945, EC 2.1.2.1). Catalysed by glycine hydroxymethyltransferase: glyA (DEGR_27780).
(2) 5,10-Methylenetetrahydrofolate <=> 5,10-Methenyltetrahydrofolate. 5,10-Methylenetetrahydrofolate + NADP+ <=> 5,10-Methenyltetrahydrofolate + NADPH (R01220, EC 1.5.1.5). Catalysed by methylenetetrahydrofolate dehydrogenase (NADP+) / methenyltetrahydrofolate cyclohydrolase: folD_1 (DEGR_14970), folD_2 (DEGR_18400).
(3) 5,10-Methenyltetrahydrofolate <=> 10-Formyltetrahydrofolate. 5,10-Methenyltetrahydrofolate + H2O <=> 10-Formyltetrahydrofolate + H+ (R01655, EC 3.5.4.9). Catalysed by methylenetetrahydrofolate dehydrogenase (NADP+) / methenyltetrahydrofolate cyclohydrolase: folD_1, folD_2.
(4) 10-Formyltetrahydrofolate <=> Tetrahydrofolate. Reaction R00943. No gene is listed for this step.

## Further reactions
  L-Methionine => S-Adenosyl-L-methionine. Orthophosphate + Diphosphate + S-Adenosyl-L-methionine <=> ATP + L-Methionine + H2O (R00177, EC 2.5.1.6). Catalysed by S-adenosylmethionine synthetase: metK (DEGR_30820).
  5-Methyltetrahydrofolate <=> Tetrahydrofolate. 5-Methyltetrahydrofolate + L-Homocysteine <=> Tetrahydrofolate + L-Methionine (R00946, EC 2.1.1.13). Catalysed by 5-methyltetrahydrofolate--homocysteine methyltransferase: metH (DEGR_13100).
  Tetrahydrofolate <=> 5,10-Methylenetetrahydrofolate. [Protein]-S8-aminomethyldihydrolipoyllysine + Tetrahydrofolate <=> Dihydrolipoylprotein + 5,10-Methylenetetrahydrofolate + Ammonia (R04125, EC 2.1.2.10). Catalysed by glycine cleavage system T protein (aminomethyltransferase): DEGR_07540.
  5,10-Methylenetetrahydrofolate <=> Dihydrofolate. dUMP + 5,10-Methylenetetrahydrofolate <=> Dihydrofolate + dTMP (R02101, EC 2.1.1.45). Catalysed by thymidylate synthase: DEGR_31970.
  Dihydrofolate <=> Tetrahydrofolate. Tetrahydrofolate + NAD+ <=> Dihydrofolate + NADH + H+ (R00936, EC 1.5.1.3). Catalysed by dihydrofolate reductase: DEGR_31940.
  Dihydrofolate <=> Tetrahydrofolate. Tetrahydrofolate + NADP+ <=> Dihydrofolate + NADPH + H+ (R00939, EC 1.5.1.3). Catalysed by dihydrofolate reductase: DEGR_31940.
  5,10-Methenyltetrahydrofolate => Folinic acid. Folinic acid <=> 5,10-Methenyltetrahydrofolate + H2O (R02300, EC 2.1.2.10). Catalysed by glycine cleavage system T protein (aminomethyltransferase): DEGR_07540.
  Folinic acid => 5,10-Methenyltetrahydrofolate. ATP + Folinic acid + H+ <=> ADP + Orthophosphate + 5,10-Methenyltetrahydrofolate (R02301, EC 6.3.3.2). Catalysed by 5-formyltetrahydrofolate cyclo-ligase: DEGR_07590, DEGR_29230.
  5,10-Methenyltetrahydrofolate => Tetrahydrofolate. 5'-Phosphoribosylglycinamide + 5,10-Methenyltetrahydrofolate + H2O <=> 5'-Phosphoribosyl-N-formylglycinamide + Tetrahydrofolate (R04326, EC 2.1.2.2). Catalysed by phosphoribosylglycinamide formyltransferase 1: purN (DEGR_17690).
  10-Formyltetrahydrofolate => Tetrahydrofolate. 10-Formyltetrahydrofolate + H2O <=> Formate + Tetrahydrofolate (R00944, EC 3.5.1.10). Catalysed by formyltetrahydrofolate deformylase: purU (DEGR_11980).
  10-Formyltetrahydrofolate <=> Tetrahydrofolate. 10-Formyltetrahydrofolate + 5'-Phosphoribosylglycinamide <=> Tetrahydrofolate + 5'-Phosphoribosyl-N-formylglycinamide (R04325, EC 2.1.2.2). Catalysed by phosphoribosylglycinamide formyltransferase 1: purN.
  10-Formyltetrahydrofolate <=> Tetrahydrofolate. 10-Formyltetrahydrofolate + 1-(5'-Phosphoribosyl)-5-amino-4-imidazolecarboxamide <=> Tetrahydrofolate + 1-(5'-Phosphoribosyl)-5-formamido-4-imidazolecarboxamide (R04560, EC 2.1.2.3). Catalysed by phosphoribosylaminoimidazolecarboxamide formyltransferase / IMP cyclohydrolase: purH (DEGR_23360).
  Folate => Tetrahydrofolate. Tetrahydrofolate + 2 NAD+ <=> Folate + 2 NADH + 2 H+ (R00937, EC 1.5.1.3). Catalysed by dihydrofolate reductase: DEGR_31940.
  Folate => Tetrahydrofolate. Tetrahydrofolate + 2 NADP+ <=> Folate + 2 NADPH + 2 H+ (R00940, EC 1.5.1.3). Catalysed by dihydrofolate reductase: DEGR_31940.
  Folate <=> Dihydrofolate. Dihydrofolate + NAD+ <=> Folate + NADH + H+ (R02235, EC 1.5.1.3). Catalysed by dihydrofolate reductase: DEGR_31940.
  Folate <=> Dihydrofolate. Dihydrofolate + NADP+ <=> Folate + NADPH + H+ (R02236, EC 1.5.1.3). Catalysed by dihydrofolate reductase: DEGR_31940.

## Other genes on the map
  gcvP (DEGR_07520): glycine dehydrogenase (decarboxylating) [K00281; EC 1.4.4.2]
  DEGR_29860: dihydrolipoyl dehydrogenase [K00382; EC 1.8.1.4]
  DEGR_30230: dihydrolipoyl dehydrogenase [K00382; EC 1.8.1.4]
  gcvH (DEGR_07530): glycine cleavage system H protein [K02437]

Name of this pathway: One carbon pool by folate - Deinococcus grandis
KEGG pathway dga00670
Class: Metabolism > Metabolism of cofactors and vitamins

## Modules complete in this genome
  Glycine cleavage system (M00621)
